Retinol metabolism - Alosa sapidissima (American shad)
KEGG pathway asad00830
Organism: Alosa sapidissima (American shad) (Eukaryotes > Animals > Fishes > other Teleostei)
Projected from a reference pathway through KEGG orthologs, so not all of it need apply to this organism.
Class: Metabolism > Metabolism of cofactors and vitamins

Reactions
* beta-Carotene => Retinal. beta-Carotene + Oxygen <=> 2 Retinal (R00032, EC 1.13.11.63). Catalysed by beta-carotene 15,15'-dioxygenase: bco1 (121681222), bco1l (121681228), 121681880.
* Retinal => Retinoate. Retinal + NAD+ + H2O <=> Retinoate + NADH + H+ (R02123, EC 1.2.1.36). Catalysed by retinal dehydrogenase: aldh1a3 (121682282), 121715354.
* Retinoate => all-trans-Retinoyl-beta-glucuronide. Retinoate + UDP-glucuronate <=> all-trans-Retinoyl-beta-glucuronide + UDP (R02902, EC 2.4.1.17). Catalysed by glucuronosyltransferase: 121680493, 121681731, 121682273, 121682330, 121682358, 121689986, 121689987, 121692940, 121692947, 121695245, 121700203, 121701145, 121709081, ugt5d1 (121709496), 121711091, ugt5e1 (121714120), 121715105, 121715106, 121723685, 121723686, 121723823.
* Retinoate => all-trans-18-Hydroxyretinoic acid. Retinoate + [Reduced NADPH---hemoprotein reductase] + Oxygen <=> all-trans-18-Hydroxyretinoic acid + [Oxidized NADPH---hemoprotein reductase] + H2O (R08390, EC 1.14.14.1, 1.14.14.-). Catalysed by cytochrome P450 family 3 subfamily A: 121705865, 121705875, 121718288, 121718295, 121718300, 121718301, 121718302, 121718596, 121718597; cytochrome P450 family 26 subfamily A: cyp26a1 (121700656); cytochrome P450 family 26 subfamily B: cyp26b1 (121689541).
* Retinoate => all-trans-5,6-Epoxyretinoic acid. Retinoate + NADPH + H+ + Oxygen <=> all-trans-5,6-Epoxyretinoic acid + NADP+ + H2O (R08391, EC 1.14.14.1). Catalysed by cytochrome P450 family 3 subfamily A: 121705865, 121705875, 121718288, 121718295, 121718300, 121718301, 121718302, 121718596, 121718597.
* Retinoate => all-trans-4-Hydroxyretinoic acid. Retinoate + [Reduced NADPH---hemoprotein reductase] + Oxygen <=> all-trans-4-Hydroxyretinoic acid + [Oxidized NADPH---hemoprotein reductase] + H2O (R08392, EC 1.14.14.1, 1.14.14.-). Catalysed by cytochrome P450 family 3 subfamily A: 121705865, 121705875, 121718288, 121718295, 121718300, 121718301, 121718302, 121718596, 121718597; cytochrome P450 family 26 subfamily A: cyp26a1; cytochrome P450 family 26 subfamily B: cyp26b1.
* Retinal => Retinoate. Retinal + Oxygen + H2O <=> Retinoate + Hydrogen peroxide (R02125, EC 1.2.3.1). Catalysed by aldehyde oxidase: aox5 (121698459), aox6 (121698722).
* 11-cis-Retinal <=> 11-cis-Retinol. 11-cis-Retinol + NAD+ <=> 11-cis-Retinal + NADH + H+ (R03048, EC 1.1.1.315, 1.1.1.-). Catalysed by 11-cis-retinol dehydrogenase / 3alpha-hydroxysteroid dehydrogenase: rdh5 (121707419); retinol dehydrogenase 10: rdh10a (121688406), rdh10b (121693754), 121707163, 121707262.
* 11-cis-Retinol => 11-cis-Retinyl palmitate. Palmitoyl-CoA + 11-cis-Retinol <=> CoA + 11-cis-Retinyl palmitate (R08381, EC 2.3.1.76). Catalysed by diacylglycerol O-acyltransferase 1: dgat1a (121695526), dgat1b (121721202).
* 11-cis-Retinol => 11-cis-Retinyl palmitate. Palmitoylphosphatidylcholine + 11-cis-Retinol <=> 11-cis-Retinyl palmitate + 2-Acyl-sn-glycero-3-phosphocholine (R08389, EC 2.3.1.135). Catalysed by phosphatidylcholine-retinol O-acyltransferase: 121689669, lratb.2 (121689670), si:dkey-30k22.5 (121719995), lrata (121720006).
* 11-cis-Retinal <=> 11-cis-Retinol. 11-cis-Retinol + NADP+ <=> 11-cis-Retinal + NADPH + H+ (R08380, EC 1.1.1.-). Catalysed by retinol dehydrogenase 10: rdh10a, rdh10b, 121707163, 121707262.
* 9-cis-Retinol <=> 9-cis-Retinal. 9-cis-Retinol + NAD+ <=> 9-cis-Retinal + NADH + H+ (R08382, EC 1.1.1.315). Catalysed by 11-cis-retinol dehydrogenase / 3alpha-hydroxysteroid dehydrogenase: rdh5.
* 9-cis-Retinal => 9-cis-Retinoic acid. 9-cis-Retinal + Oxygen + H2O <=> 9-cis-Retinoic acid + Hydrogen peroxide (R08384, EC 1.2.3.1). Catalysed by aldehyde oxidase: aox5, aox6.
* 9-cis-Retinal => 9-cis-Retinoic acid. 9-cis-Retinal + NAD+ + H2O <=> 9-cis-Retinoic acid + NADH + H+ (R08385, EC 1.2.1.36). Catalysed by retinal dehydrogenase: aldh1a3, 121715354.
* 9-cis-Retinol <=> 9-cis-Retinal. 9-cis-Retinol + NADP+ <=> 9-cis-Retinal + NADPH + H+ (R08383, EC 1.1.1.-). Catalysed by dehydrogenase/reductase SDR family member 4: dhrs4 (121690064); retinol dehydrogenase 12: 121681234, 121681237, 121681238, rdh12l (121687887), zgc:112332 (121687972), 121687974, 121687975, rdh12 (121693672), crdh (121696248), si:dkey-94e7.2 (121716156), crdhl (121721061), 121724367.
* Retinol <=> Retinal. Retinol + NAD+ <=> Retinal + NADH + H+ (R02124, EC 1.1.1.1, 1.1.1.105). Catalysed by S-(hydroxymethyl)glutathione dehydrogenase / alcohol dehydrogenase: 121681166, 121681167, 121682030, 121698141; all-trans-retinol dehydrogenase (NAD+): sdr16c5b (121687849), si:dkey-221h15.4 (121712143), sdr16c5a (121712977); dehydrogenase/reductase SDR family member 7C: dhrs7cb (121700528).
* Retinol => Retinyl ester. Acyl-CoA + Retinol <=> CoA + Retinyl ester (R02366, EC 2.3.1.76). Catalysed by diacylglycerol O-acyltransferase 1: dgat1a, dgat1b.
* Retinyl ester => Retinol. Retinyl palmitate + H2O <=> Retinol + Hexadecanoic acid (R02368, EC 3.1.1.-). Catalysed by patatin-like phospholipase domain-containing protein 4: pnpla4 (121698514).
* Retinol <=> Retinyl palmitate. Palmitoyl-CoA + Retinol <=> CoA + Retinyl palmitate (R02367, EC 2.3.1.76). Catalysed by diacylglycerol O-acyltransferase 1: dgat1a, dgat1b.
* Retinol => all-trans-13,14-Dihydroretinol. all-trans-13,14-Dihydroretinol + Acceptor <=> Retinol + Reduced acceptor (R07163, EC 1.3.99.23). Catalysed by all-trans-retinol 13,14-reductase: 121700187, 121700188, 121700189, 121700190, 121700191, 121700192, 121700759, 121700761, 121704804, retsat.2 (121705424).
* Retinol <=> Retinal. Retinol + NADP+ <=> Retinal + NADPH + H+ (R08379, EC 1.1.1.300, 1.1.1.-). Catalysed by short-chain dehydrogenase/reductase 3: dhrs3b (121707592), dhrs3a (121713109); dehydrogenase/reductase SDR family member 4: dhrs4; retinol dehydrogenase 8: 121704957, rdh8a (121706090), 121718078, zgc:109982 (121724919); retinol dehydrogenase 10: rdh10a, rdh10b, 121707163, 121707262; retinol dehydrogenase 12: 121681234, 121681237, 121681238, rdh12l, zgc:112332, 121687974, 121687975, rdh12, crdh, si:dkey-94e7.2, crdhl, 121724367; retinol dehydrogenase 13: 121677588.
* Retinol => Retinyl ester. Phosphatidylcholine + Retinol <=> 2-Acyl-sn-glycero-3-phosphocholine + Retinyl ester (R08387, EC 2.3.1.135). Catalysed by phosphatidylcholine-retinol O-acyltransferase: 121689669, lratb.2, si:dkey-30k22.5, lrata.
* Retinyl ester => 11-cis-Retinol. Retinyl ester + H2O <=> 11-cis-Retinol + Fatty acid (R08388, EC 3.1.1.64). Catalysed by retinoid isomerohydrolase / lutein isomerase: 121678116, rpe65a (121719275).
* Retinol => all-trans-3,4-Didehydroretinol. Retinol + 2 Reduced adrenal ferredoxin + 2 H+ + Oxygen <=> all-trans-3,4-Didehydroretinol + 2 Oxidized adrenal ferredoxin + 2 H2O (R11952, EC 1.14.19.53). Catalysed by all-trans-retinol 3,4-desaturase: cyp27c1 (121698598).
